AGE-RAGE signaling pathway in diabetic complications - Perognathus longimembris pacificus (Pacific pocket mouse)
KEGG pathway plop04933
Organism: Perognathus longimembris pacificus (Pacific pocket mouse) (Eukaryotes > Animals > Mammals > Rodents)
The steps and any description are KEGG's general ones. This genome's genes are matched to them by orthology.
Class: Human Diseases > Endocrine and metabolic disease

[Interactions and regulation (reference wiring, genes placed by orthology)]
Agt activates Agtr1.
Agtr1 indirectly activates Tgfb2/Tgfb3 and Tgfb1.
Tgfb1 activates Tgfbr2.
Tgfb2/Tgfb3 activates Tgfbr2.
Tgfbr1 phosphorylates Smad2/Smad3.
Smad2/Smad3 activates Smad4.
Calcium cation activates Prkca group (Prkca, Prkcb, Prkcd, Prkce, Prkcz).
Prkca group indirectly activates Mapk3/Mapk1, Mapk13 group (Mapk13, Mapk14, Mapk11, Mapk12) and Mapk9/Mapk8/Mapk10 by phosphorylation.
Prkca group indirectly activates Nox1/Cybb/Nox4.
Mapk13 group indirectly activates Jun and Rela/Nfkb1.
Mapk13 group indirectly activates Smad2/Smad3 by phosphorylation.
Jun induces expression of Tgfb1, Ager, Vegfa group (Vegfa, Vegfb, Vegfc, Vegfd), 125365537 [CCL2], Serpine1, Sele, Vcam1, Icam1, Mmp2, Il1a/Il1b, Cxcl8, Tnf, F3, Edn1 and Thbd.
Rela/Nfkb1 induces expression of Ager, Vegfa group, 125365537 [CCL2], Serpine1, Sele, Vcam1, Icam1, Mmp2, Il1a/Il1b, Cxcl8, Tnf, F3, Edn1 and Thbd.
Mapk3/Mapk1 indirectly activates Jun and Rela/Nfkb1.
Mapk3/Mapk1 indirectly activates Smad2/Smad3 by phosphorylation.
Mapk9/Mapk8/Mapk10 indirectly activates Jun and Rela/Nfkb1.
[Protein]-N(epsilon)-(carboxymethyl)lysine/[Protein]-N(epsilon)-(carboxyethyl)lysine/[Protein]-pyrraline activates Ager.
Ager activates Nox1/Cybb/Nox4 and Diaph1.
Ager indirectly activates Plcd1 group (Plcd1, Plcd4, Plcd3, Plcb2, Plcb4, Plcb1, Plcb3, Plcg1, Plcg2, Plce1, 125345118 [PLCD]) and Pik3cb group (Pik3cb, Pik3ca, Pik3cd, Pik3r2, Pik3r3, Pik3r1).
Ager activates Jak2 by phosphorylation.
Plcd1 group activates Diacylglycerol and D-myo-Inositol 1,4,5-trisphosphate.
Diacylglycerol activates Prkca group.
Diaph1 indirectly activates Rac1 group (Rac1, Cdc42, 125343037 [RAC1], 125345861 [CDC42]).
Rac1 group indirectly activates Mapk9/Mapk8/Mapk10 and Mapk13 group.
Pik3cb group indirectly activates Akt2 group (Akt2, Akt3, Akt1, 125363440 [AKT]) and Casp3.
Akt2 group indirectly activates Rela/Nfkb1.
Jak2 activates Stat3, Stat1/Stat3 and Stat5b/125366352 [STAT5A] by phosphorylation.
Stat3 induces expression of Pim1 and Nfatc1.
Pim1 indirectly activates Nfatc1.
Stat5b/125366352 [STAT5A] induces expression of Ccnd1.
Stat1/Stat3 induces expression of Col1a2/Col1a1.
Hras/Kras/Nras indirectly activates Mapk3/Mapk1 and Mapk13 group.
N-Acylsphingosine indirectly activates Mapk9/Mapk8/Mapk10 and Mapk13 group.
Mapk13 group indirectly activates Foxo1 and Bax.
Mapk13 group indirectly inhibits Bcl2.
Bax indirectly activates Casp3.
Bcl2 indirectly activates Casp3.
Mapk9/Mapk8/Mapk10 indirectly activates Foxo1 and Bax.
Mapk9/Mapk8/Mapk10 indirectly inhibits Bcl2.
Nos3 indirectly activates Mapk13 group and Mapk9/Mapk8/Mapk10.
Ager indirectly activates Prkcb.
Prkcb indirectly activates Mapk9/Mapk8/Mapk10.
Mapk9/Mapk8/Mapk10 indirectly activates Egr1.

[Genes]
Pik3cb (125342393): phosphatidylinositol 4,5-bisphosphate 3-kinase catalytic subunit beta isoform [K00922; EC 2.7.1.153]
Pik3ca (125351954): phosphatidylinositol 4,5-bisphosphate 3-kinase catalytic subunit alpha isoform [K00922; EC 2.7.1.153]
Pik3cd (125354550): LOW QUALITY PROTEIN: phosphatidylinositol 4,5-bisphosphate 3-kinase catalytic subunit delta isoform [K00922; EC 2.7.1.153]
Plcg1 (125353663): 1-phosphatidylinositol 4,5-bisphosphate phosphodiesterase gamma-1 isoform X1 [K01116; EC 3.1.4.11]
Mmp2 (125358446): matrix metalloproteinase-2 (gelatinase A) [K01398; EC 3.4.24.24]
Cdk4 (125362060): cyclin-dependent kinase 4 [K02089; EC 2.7.11.22]
Bax (125338870): apoptosis regulator BAX [K02159]
Bcl2 (125363906): apoptosis regulator Bcl-2 isoform X1 [K02161]
Casp3 (125339355): caspase-3 isoform X1 [K02187; EC 3.4.22.56]
Nfkb1 (125341680): nuclear factor NF-kappa-B p105 subunit isoform X1 [K02580]
Pik3r2 (125348916): phosphatidylinositol 3-kinase regulatory subunit beta [K02649]
Pik3r3 (125355095): phosphatidylinositol 3-kinase regulatory subunit gamma [K02649]
Pik3r1 (125367817): phosphatidylinositol 3-kinase regulatory subunit alpha isoform X1 [K02649]
Prkca (125366443): LOW QUALITY PROTEIN: protein kinase C alpha type [K02677; EC 2.7.11.13]
Hras (125362333): GTPase HRas isoform X1 [K02833]
Tnf (125352808): tumor necrosis factor [K03156]
F3 (125355567): coagulation factor III (tissue factor) [K03901]
Thbd (125353195): thrombomodulin [K03907]
Serpine1 (125367828): plasminogen activator inhibitor 1 [K03982]
Agtr1 (125342450): type-1 angiotensin II receptor [K04166]
Mapk3 (125340801): mitogen-activated protein kinase 3 [K04371; EC 2.7.11.24]
Mapk1 (125349325): mitogen-activated protein kinase 1 [K04371; EC 2.7.11.24]
Il1a (125356088): interleukin-1 alpha [K04383]
Tgfbr2 (125353128): TGF-beta receptor type-2 isoform X1 [K04388; EC 2.7.11.30]
125343037: LOW QUALITY PROTEIN: ras-related C3 botulinum toxin substrate 1-like [K04392]
Rac1 (125366701): ras-related C3 botulinum toxin substrate 1 isoform X1 [K04392]
125345861: cell division control protein 42 homolog [K04393]
Cdc42 (125354689): cell division control protein 42 homolog [K04393]
Mapk9 (125341845): mitogen-activated protein kinase 9 isoform X1 [K04440; EC 2.7.11.24]
Mapk8 (125346549): mitogen-activated protein kinase 8 isoform X1 [K04440; EC 2.7.11.24]
Mapk10 (125364712): mitogen-activated protein kinase 10 isoform X1 [K04440; EC 2.7.11.24]
Mapk13 (125352181): mitogen-activated protein kinase 13 [K04441; EC 2.7.11.24]
Mapk14 (125352654): mitogen-activated protein kinase 14 isoform X1 [K04441; EC 2.7.11.24]
Mapk11 (125356681): LOW QUALITY PROTEIN: mitogen-activated protein kinase 11 [K04441; EC 2.7.11.24]
Mapk12 (125357039): mitogen-activated protein kinase 12 isoform X1 [K04441; EC 2.7.11.24]
Nfatc1 (125363835): nuclear factor of activated T-cells, cytoplasmic 1 isoform X1 [K04446]
Jak2 (125339535): tyrosine-protein kinase JAK2 [K04447; EC 2.7.10.2]
Jun (125355221): transcription factor Jun [K04448]
Akt2 (125338979): RAC-beta serine/threonine-protein kinase [K04456; EC 2.7.11.1]
Akt3 (125359645): RAC-gamma serine/threonine-protein kinase isoform X1 [K04456; EC 2.7.11.1]
125363440: RAC serine/threonine-protein kinase [K04456; EC 2.7.11.1]
Akt1 (125363452): RAC-alpha serine/threonine-protein kinase [K04456; EC 2.7.11.1]
Smad2 (125364233): mothers against decapentaplegic homolog 2 [K04500]
Smad4 (125364252): mothers against decapentaplegic homolog 4 isoform X1 [K04501]
Ccnd1 (125362637): G1/S-specific cyclin-D1 [K04503]
Il1b (125356827): interleukin-1 beta [K04519]
Tgfbr1 (125345915): TGF-beta receptor type-1 isoform X1 [K04674; EC 2.7.11.30]
Stat3 (125366353): signal transducer and activator of transcription 3 isoform X1 [K04692]
Pim1 (125352637): serine/threonine-protein kinase pim-1 [K04702; EC 2.7.11.1]
Rela (125361933): transcription factor p65 isoform X1 [K04735]
Vegfa (125352543): LOW QUALITY PROTEIN: vascular endothelial growth factor A [K05448]
Vegfc (125339553): vascular endothelial growth factor C [K05449]
Vegfd (125343391): vascular endothelial growth factor D [K05449]
Fn1 (125350332): fibronectin isoform X1 [K05717]
Diaph1 (125339772): protein diaphanous homolog 1 isoform X1 [K05740]
Plcd1 (125342474): 1-phosphatidylinositol 4,5-bisphosphate phosphodiesterase delta-1 isoform X1 [K05857; EC 3.1.4.11]
125345118: phosphatidylinositol phospholipase C, delta [K05857; EC 3.1.4.11]
Plcd4 (125350302): 1-phosphatidylinositol 4,5-bisphosphate phosphodiesterase delta-4 isoform X1 [K05857; EC 3.1.4.11]
Plcd3 (125366489): 1-phosphatidylinositol 4,5-bisphosphate phosphodiesterase delta-3 isoform X1 [K05857; EC 3.1.4.11]
Plcb2 (125340765): 1-phosphatidylinositol 4,5-bisphosphate phosphodiesterase beta-2 isoform X1 [K05858; EC 3.1.4.11]
Plcb4 (125353265): 1-phosphatidylinositol 4,5-bisphosphate phosphodiesterase beta-4 isoform X1 [K05858; EC 3.1.4.11]
Plcb1 (125353267): 1-phosphatidylinositol 4,5-bisphosphate phosphodiesterase beta-1 isoform X1 [K05858; EC 3.1.4.11]
Plcb3 (125362680): 1-phosphatidylinositol 4,5-bisphosphate phosphodiesterase beta-3 isoform X1 [K05858; EC 3.1.4.11]
Plcg2 (125357867): LOW QUALITY PROTEIN: 1-phosphatidylinositol 4,5-bisphosphate phosphodiesterase gamma-2 [K05859; EC 3.1.4.11]
Plce1 (125346260): 1-phosphatidylinositol 4,5-bisphosphate phosphodiesterase epsilon-1 isoform X1 [K05860; EC 3.1.4.11]
Prkcd (125358588): novel protein kinase C delta type [K06068; EC 2.7.11.13]
Col1a2 (125347013): collagen alpha-2(I) chain [K06236]
Col1a1 (125365631): LOW QUALITY PROTEIN: collagen alpha-1(I) chain [K06236]
Col4a6 (125343870): collagen alpha-6(IV) chain isoform X1 [K06237]
Col4a5 (125344255): collagen alpha-5(IV) chain isoform X1 [K06237]
Col4a1 (125348106): collagen alpha-1(IV) chain isoform X1 [K06237]
Col4a2 (125348107): LOW QUALITY PROTEIN: collagen alpha-2(IV) chain [K06237]
Col4a4 (125350237): collagen alpha-4(IV) chain isoform X1 [K06237]
Col4a3 (125350238): collagen alpha-3(IV) chain isoform X1 [K06237]
Icam1 (125348743): intercellular adhesion molecule 1 [K06490]
Sele (125360142): selectin, endothelial cell [K06494]
Vcam1 (125355601): vascular cell adhesion molecule 1 [K06527]
Cdkn1b (125342836): cyclin-dependent kinase inhibitor 1B [K06624]
Foxo1 (125348328): forkhead box protein O1 [K07201]
Kras (125342925): GTPase KRas isoform X1 [K07827]
Nras (125355453): GTPase NRas [K07828]
Nox1 (125343419): NADPH oxidase 1 [K08008]
Egr1 (125340054): early growth response protein 1 [K09203]
Agt (125367128): angiotensinogen [K09821]
Cxcl8 (125365001): interleukin-8 [K10030]
Stat1 (125350458): signal transducer and activator of transcription 1-alpha/beta [K11220]
125366352: signal transducer and activator of transcription 5A [K11223]
Stat5b (125365131): signal transducer and activator of transcription 5B isoform X1 [K11224]
Nos3 (125347314): LOW QUALITY PROTEIN: nitric oxide synthase, endothelial [K13242; EC 1.14.13.39]
Tgfb1 (125338685): transforming growth factor beta-1 proprotein isoform X1 [K13375]
Tgfb2 (125359114): transforming growth factor beta-2 proprotein isoform X1 [K13376]
Tgfb3 (125363309): transforming growth factor beta-3 proprotein [K13377]
125365537: C-C motif chemokine 2-like [K14624]
Edn1 (125353026): endothelin-1 [K16366]
Vegfb (125361173): vascular endothelial growth factor B isoform X1 [K16858]
Prkce (125356479): novel protein kinase C epsilon type [K18050; EC 2.7.11.13]
Prkcz (125354478): protein kinase C zeta type [K18952; EC 2.7.11.13]
Prkcb (125340531): protein kinase C beta type isoform X1 [K19662; EC 2.7.11.13]
Col3a1 (125350479): collagen alpha-1(III) chain [K19720]
Ager (125352737): receptor for advanced glycosylation end products [K19722]
Cybb (125343754): NADPH oxidase 2 [K21421; EC 1.-.-.-]
Nox4 (125361565): NADPH oxidase 4 [K21423; EC 1.6.3.-]
Smad3 (125341157): mothers against decapentaplegic homolog 3 [K23605]
